MapMan bin: Solute transport > carrier-mediated transport > APC superfamily > NCS-2 family
Species: Glycine max
Database: MapMan bin assignment (MapMan store resource 533)
Identifier: 24.2.3.3
Parent bin: Solute transport > carrier-mediated transport > APC superfamily
Child terms with annotated genes: Solute transport > carrier-mediated transport > APC superfamily > NCS-2 family > purine transporter (AZG) (6); Solute transport > carrier-mediated transport > APC superfamily > NCS-2 family > solute transporter (NAT) (31)

Solute transport > carrier-mediated transport > APC superfamily > NCS-2 family > purine transporter (AZG) (6):
- LOC100808299 (adenine/guanine permease AZG2)
- LOC100778491 (adenine/guanine permease AZG2)
- LOC100819932 (adenine/guanine permease AZG1)
- LOC100788148 (adenine/guanine permease AZG1)
- LOC100787924 (adenine/guanine permease AZG1)
- LOC100786625 (adenine/guanine permease AZG1)

Solute transport > carrier-mediated transport > APC superfamily > NCS-2 family > solute transporter (NAT) (31):
- glyma.08g279100
- glyma.10g256300
- glyma.17g234100
- LOC100775664 (nucleobase-ascorbate transporter 1)
- LOC100776272 (nucleobase-ascorbate transporter 6)
- LOC100777184 (nucleobase-ascorbate transporter 3)
- LOC100780211 (nucleobase-ascorbate transporter 12)
- LOC100780271 (nucleobase-ascorbate transporter 1)
- LOC100781885 (putative nucleobase-ascorbate transporter 9)
- LOC100785624 (nucleobase-ascorbate transporter 6)
- LOC100786443 (nucleobase-ascorbate transporter 7)
- LOC100791553 (nucleobase-ascorbate transporter 6)
- LOC100793041 (nucleobase-ascorbate transporter 12)
- LOC100795365 (nucleobase-ascorbate transporter 2)
- LOC100796335 (nucleobase-ascorbate transporter 11)
- LOC100798162 (nucleobase-ascorbate transporter 12)
- LOC100799537 (nucleobase-ascorbate transporter 12)
- LOC100800316 (putative nucleobase-ascorbate transporter 10)
- LOC100801589 (nucleobase-ascorbate transporter 1)
- LOC100801755 (putative nucleobase-ascorbate transporter 10)
- LOC100804903 (nucleobase-ascorbate transporter 6)
- LOC100812256 (nucleobase-ascorbate transporter 2)
- LOC100812585 (nucleobase-ascorbate transporter 6)
- LOC100814601 (nucleobase-ascorbate transporter 7)
- LOC100815258 (nucleobase-ascorbate transporter 3)
- LOC100817465 (nucleobase-ascorbate transporter 1)
- LOC100819227 (nucleobase-ascorbate transporter 11)
- LOC100819258 (nucleobase-ascorbate transporter 6)
- LOC100820526 (nucleobase-ascorbate transporter 2)
- LOC100820533 (nucleobase-ascorbate transporter 4)
- LOC102665040 (nucleobase-ascorbate transporter 11)
